One subsystem of Gut microbiome atlas model msp_0425, a genome-scale metabolic model of unclassified Clostridiales 6 (metagenomic species pangenome msp_0425): 8 reactions.
The model file names no subsystems; reactions are grouped by the subsystem or pathway that their identifiers have in BiGG, VMH, KEGG or MetaCyc, so a group may be only a fragment of its pathway.

1. L-Aspartate 1-carboxy-lyase, EC 4.1.1.11, 4.1.1.15
   L-Aspartate + H+ → CO2 + beta-Alanine  (cytosol)

2. 3-Aminopropanoate:2-oxoglutarate aminotransferase, EC 2.6.1.19, 2.6.1.55
   2-Oxoglutarate + beta-Alanine ⇌ L-Glutamate + 3-Oxopropanoate  (cytosol)

3. L-Lysine:beta-alanine ligase (AMP-forming), EC 6.3.2.11
   ATP + L-Lysine + beta-Alanine → PPi + AMP + beta-Alanyl-L-lysine  (cytosol)

4. L-Arginine:beta-alanine ligase (AMP-forming), EC 6.3.2.11
   ATP + L-Arginine + beta-Alanine → PPi + AMP + beta-Alanyl-L-arginine  (cytosol)

5. (R)-Pantoate:beta-alanine ligase (AMP-forming), EC 6.3.2.1
   ATP + beta-Alanine + Pantoate → PPi + AMP + PAN  (cytosol)

6. beta-Aminopropion aldehyde:NAD+ oxidoreductase, EC 1.2.1.3
   H2O + NAD + 3-Aminopropanal → NADH + 2 H+ + beta-Alanine  (cytosol)

7. 3-Hydroxypropionyl-CoA hydro-lyase, EC 4.2.1.17
   3-Hydroxypropanoyl-CoA ⇌ H2O + Acrylyl-CoA  (cytosol)

8. Propanoyl-CoA:(acceptor) 2,3-oxidoreductase, EC 1.3.99.3
   Acrylyl-CoA + FADH2 → FAD + Propionyl-CoA  (cytosol)

Subsystem: beta-Alanine metabolism